Wybutosine-tRNA(Phe) biosynthesis in Arabidopsis thaliana

Class: tRNA modification. Proteins placed by automatic annotation (unreviewed entries).

Other members. Genes: At1g75200 (Q56XF4)
